A KEGG organism pathway
Organism: Candidatus Kaistella beijingensis (Prokaryotes > Bacteria > Bacteroidota > Kaistella)
The steps and any description are KEGG's general ones. This genome's genes are matched to them by orthology.

## Reaction sequence 1
1) 5-Phospho-alpha-D-ribose 1-diphosphate <=> 1-(5-Phospho-D-ribosyl)-ATP. 1-(5-Phospho-D-ribosyl)-ATP + Diphosphate <=> ATP + 5-Phospho-alpha-D-ribose 1-diphosphate (R01071, EC 2.4.2.17). Catalysed by ATP phosphoribosyltransferase: J4771_04660.
2) 1-(5-Phospho-D-ribosyl)-ATP => Phosphoribosyl-AMP. 1-(5-Phospho-D-ribosyl)-ATP + H2O <=> Phosphoribosyl-AMP + Diphosphate (R04035, EC 3.6.1.31). Catalysed by phosphoribosyl-AMP cyclohydrolase / phosphoribosyl-ATP pyrophosphohydrolase: J4771_04625.
3) Phosphoribosyl-AMP => 5-(5-Phospho-D-ribosylaminoformimino)-1-(5-phosphoribosyl)-imidazole-4-carboxamide. Phosphoribosyl-AMP + H2O <=> 5-(5-Phospho-D-ribosylaminoformimino)-1-(5-phosphoribosyl)-imidazole-4-carboxamide (R04037, EC 3.5.4.19). Catalysed by phosphoribosyl-AMP cyclohydrolase / phosphoribosyl-ATP pyrophosphohydrolase: J4771_04625.
4) 5-(5-Phospho-D-ribosylaminoformimino)-1-(5-phosphoribosyl)-imidazole-4-carboxamide <=> N-(5'-Phospho-D-1'-ribulosylformimino)-5-amino-1-(5''-phospho-D-ribosyl)-4-imidazolecarboxamide (R04640, EC 5.3.1.16). Catalysed by phosphoribosylformimino-5-aminoimidazole carboxamide ribotide isomerase: hisA (J4771_04635).
5) N-(5'-Phospho-D-1'-ribulosylformimino)-5-amino-1-(5''-phospho-D-ribosyl)-4-imidazolecarboxamide => D-erythro-1-(Imidazol-4-yl)glycerol 3-phosphate. N-(5'-Phospho-D-1'-ribulosylformimino)-5-amino-1-(5''-phospho-D-ribosyl)-4-imidazolecarboxamide + L-Glutamine <=> D-erythro-1-(Imidazol-4-yl)glycerol 3-phosphate + 1-(5'-Phosphoribosyl)-5-amino-4-imidazolecarboxamide + L-Glutamate (R04558, EC 4.3.2.10). Catalysed by imidazole glycerol-phosphate synthase subunit HisF: hisF (J4771_04630); imidazole glycerol-phosphate synthase subunit HisH: hisH (J4771_04640).
6) D-erythro-1-(Imidazol-4-yl)glycerol 3-phosphate => 3-(Imidazol-4-yl)-2-oxopropyl phosphate. D-erythro-1-(Imidazol-4-yl)glycerol 3-phosphate <=> 3-(Imidazol-4-yl)-2-oxopropyl phosphate + H2O (R03457, EC 4.2.1.19). Catalysed by imidazoleglycerol-phosphate dehydratase / histidinol-phosphatase: hisB (J4771_04645).
7) 3-(Imidazol-4-yl)-2-oxopropyl phosphate <=> L-Histidinol phosphate. L-Histidinol phosphate + 2-Oxoglutarate <=> 3-(Imidazol-4-yl)-2-oxopropyl phosphate + L-Glutamate (R03243, EC 2.6.1.9). Catalysed by histidinol-phosphate aminotransferase: hisC (J4771_04650).
8) L-Histidinol phosphate => L-Histidinol. L-Histidinol phosphate + H2O <=> L-Histidinol + Orthophosphate (R03013, EC 3.1.3.15). Catalysed by imidazoleglycerol-phosphate dehydratase / histidinol-phosphatase: hisB.
9) L-Histidinol => L-Histidinal. L-Histidinol + NAD+ <=> L-Histidinal + NADH + H+ (R03012, EC 1.1.1.23). Catalysed by histidinol dehydrogenase: hisD (J4771_04655).
10) L-Histidinal => L-Histidine. L-Histidinal + H2O + NAD+ <=> L-Histidine + NADH + H+ (R01163, EC 1.1.1.23). Catalysed by histidinol dehydrogenase: hisD.

## Reaction sequence 2 (genes listed for only part of it)
1) L-Histidine => Urocanate. L-Histidine <=> Urocanate + Ammonia (R01168, EC 4.3.1.3). Catalysed by histidine ammonia-lyase: hutH (J4771_05550).
2) Urocanate => 4-Imidazolone-5-propanoate. 4-Imidazolone-5-propanoate <=> Urocanate + H2O (R02914, EC 4.2.1.49). Catalysed by urocanate hydratase: J4771_00485.
3) 4-Imidazolone-5-propanoate => N-Formimino-L-glutamate. 4-Imidazolone-5-propanoate + H2O <=> N-Formimino-L-glutamate (R02288, EC 3.5.2.7). Catalysed by imidazolonepropionase: J4771_11295.
4) N-Formimino-L-glutamate => N-Formyl-L-glutamate. Reaction R02286. No gene is listed for this step.
5) N-Formyl-L-glutamate => L-Glutamate. Reaction R00525. No gene is listed for this step.
  Alternative to steps 4-5: N-Formimino-L-glutamate => L-Glutamate. N-Formimino-L-glutamate + H2O <=> L-Glutamate + Formamide (R02285, EC 3.5.3.8). Catalysed by formiminoglutamase: hutG (J4771_10980).

## Further reactions
  Imidazole-4-acetaldehyde => Imidazole-4-acetate. Imidazole-4-acetaldehyde + NAD+ + H2O <=> Imidazole-4-acetate + NADH + H+ (R04065, EC 1.2.1.3). Catalysed by aldehyde dehydrogenase (NAD+): J4771_03735, J4771_05840.

## Compounds on the reference map, across all species
L-Glutamate; 2-Oxoglutarate; L-Aspartate; 5-Phospho-alpha-D-ribose 1-diphosphate; L-Histidine; Carnosine; Histamine; N-Formimino-L-glutamate; Urocanate; L-Histidinol; N-Formyl-L-aspartate; N-Formyl-L-glutamate; L-Histidinol phosphate; N(pi)-Methyl-L-histidine; beta-Alanyl-N(pi)-methyl-L-histidine; 3-(Imidazol-4-yl)-2-oxopropyl phosphate; L-Histidinal; 1-(5-Phospho-D-ribosyl)-ATP; Phosphoribosyl-AMP; Imidazole-4-acetate; Imidazol-5-yl-pyruvate; N-Formimino-L-aspartate; 4-Imidazolone-5-propanoate; 1-(5-Phosphoribosyl)imidazole-4-acetate; D-erythro-1-(Imidazol-4-yl)glycerol 3-phosphate; 1-(5'-Phosphoribosyl)-5-amino-4-imidazolecarboxamide; 5-(5-Phospho-D-ribosylaminoformimino)-1-(5-phosphoribosyl)-imidazole-4-carboxamide; N-(5'-Phospho-D-1'-ribulosylformimino)-5-amino-1-(5''-phospho-D-ribosyl)-4-imidazolecarboxamide; N-Methylhistamine; Imidazole-4-acetaldehyde; (1-Ribosylimidazole)-4-acetate; 4-Imidazolone-5-acetate; 4-(beta-Acetylaminoethyl)imidazole; Hydantoin-5-propionate; Imidazole lactate; Ergothioneine; Thiourocanic acid; 4-Oxoglutaramate; Hercynine; Methylimidazole acetaldehyde; Methylimidazoleacetic acid; N-Carbamyl-L-glutamate; Isoglutamine; Formylisoglutamine; Dihydrourocanate; S-(Hercyn-2-yl)-L-cysteine S-oxide; gamma-L-Glutamyl-S-(hercyn-2-yl)-L-cysteine S-oxide

The pathway described above: Histidine metabolism - Candidatus Kaistella beijingensis
KEGG pathway kbe00340
Class: Metabolism > Amino acid metabolism

## Modules complete in this genome
  Histidine biosynthesis, PRPP => histidine (M00026)
  Histidine degradation, histidine => N-formiminoglutamate => glutamate (M00045)

## Related pathways
  Pentose phosphate pathway; Purine metabolism; Alanine, aspartate and glutamate metabolism
